A KEGG organism pathway
Organism: Comamonas antarctica (Prokaryotes > Bacteria > Betaproteobacteria > Comamonas)
The steps and any description are KEGG's general ones. This genome's genes are matched to them by orthology.

## Reactions
  4-Maleylacetoacetate <=> 4-Fumarylacetoacetate (R03181, EC 5.2.1.2). Catalysed by maleylacetoacetate isomerase: maiA (HUK68_09570).
  4-Fumarylacetoacetate => Fumarate + Acetoacetate. Acetoacetate + Fumarate <=> 4-Fumarylacetoacetate + H2O (R01364, EC 3.7.1.2). Catalysed by fumarylacetoacetase: fahA (HUK68_01760); fumarylacetoacetate (FAA) hydrolase: HUK68_01475.

This pathway is Styrene degradation - Comamonas antarctica.
KEGG pathway aant00643
Class: Metabolism > Xenobiotics biodegradation and metabolism
